Organism: Zalophus californianus. Proteins placed by automatic annotation (unreviewed entries).

Member: aldose 1-epimerase (EC 5.1.3.3). Genes: GALM (A0A6J2F7K5)
  alpha-D-glucose = beta-D-glucose [RHEA:10264]
  alpha-D-galactose = beta-D-galactose [RHEA:28675]
Member: UDP-glucose--hexose-1-phosphate uridylyltransferase (EC 2.7.7.12). Genes: GALT (A0A6J2ERH7), LOC113911319 (A0A6P9EWN8)
  alpha-D-galactose 1-phosphate + UDP-alpha-D-glucose = alpha-D-glucose 1-phosphate + UDP-alpha-D-galactose [RHEA:13989]
Member: UDP-glucose 4-epimerase (EC 5.1.3.2); UDP-N-acetylglucosamine 4-epimerase (EC 5.1.3.7). Genes: GALE (A0A6J2BMH1)
  UDP-alpha-D-glucose = UDP-alpha-D-galactose [RHEA:22168]
  UDP-N-acetyl-alpha-D-glucosamine = UDP-N-acetyl-alpha-D-galactosamine [RHEA:20517]

Pathway: galactose metabolism (carbohydrate metabolism) in Zalophus californianus.
